Gut microbiome atlas model msp_0303: Ubiquinone and other terpenoid-quinone biosynthesis
Organism: unclassified Clostridiales 5 (metagenomic species pangenome msp_0303)
15 reactions.
The model file names no subsystems; reactions are grouped by the subsystem or pathway that their identifiers have in BiGG, VMH, KEGG or MetaCyc, so a group may be only a fragment of its pathway.

- 2-Oxoglutarate + L-Tyrosine ⇌ L-Glutamate + p-hydroxyphenylpyruvate in the cytosol. L-Tyrosine:2-oxoglutarate aminotransferase (EC 2.6.1.1, 2.6.1.1, 2.6.1.9, 2.6.1.5, 2.6.1.57, 2.6.1.9), no gene assigned.
- O2 + p-hydroxyphenylpyruvate → CO2 + Homogentisate in the cytosol. 4-Hydroxyphenylpyruvate:oxygen oxidoreductase (EC 1.13.11.27), no gene assigned.
- ATP + CoA + H+ + Succinylbenzoate → PPi + AMP + Succinylbenzoyl-CoA in the cytosol. O-Succinylbenzoate:CoA ligase (AMP-forming) (EC 6.2.1.26), no gene assigned.
- H+ + 3-Octaprenyl-4-hydroxybenzoate → CO2 + 2-Octaprenylphenol in the cytosol. Octaprenyl-hydroxybenzoate decarboxylase (EC 4.1.1.-), no gene assigned.
- S-Adenosyl-L-methionine + 2-Octaprenyl-6-hydroxyphenol → S-Adenosyl-homocysteine + H+ + 2-Octaprenyl-6-methoxyphenol in the cytosol. 2-octaprenyl-6-hydroxyphenol methylase (EC 2.1.1.64), no gene assigned.
- S-Adenosyl-L-methionine + 2-Octaprenyl-3-methyl-5-hydroxy-6-methoxy-1,4-benzoquinone ⇌ S-Adenosyl-homocysteine + Ubiquinone-8 in the cytosol. 3-demethylubiquinone-9 3-o-methyltransferase (EC 2.1.1.64), no gene assigned.
- S-Adenosyl-L-methionine + 3-Polyprenylcatechol ⇌ S-Adenosyl-homocysteine + 2-Polyprenyl-6-methoxyphenol in the cytosol. S-adenosyl-L-methionine:3-polyprenylcatechol 1-O-methyltransferase (EC 2.1.1.-), no gene assigned.
- S-Adenosyl-L-methionine + 2-Octaprenyl-6-methoxy-1,4-benzoquinone → S-Adenosyl-homocysteine + H+ + 2-Octaprenyl-3-methyl-6-methoxy-1,4-benzoquinone in the cytosol. rxn03397 (EC 2.1.1.-), no gene assigned.
- 1-4-Dihydroxy-2-naphthoate + Phytyl diphosphate → CO2 + PPi + H+ + Demethylphylloquinone in the cytosol. rxn04673 (EC 2.5.1.-), no gene assigned.
- S-Adenosyl-L-methionine + Demethylphylloquinone → S-Adenosyl-homocysteine + H+ + Vitamin K1 in the cytosol. rxn04674 (EC 2.1.1.-), no gene assigned.
- S-Adenosyl-L-methionine + gamma-Tocopherol → S-Adenosyl-homocysteine + H+ + Vitamin E in the cytosol. S-adenosyl-L-methionine:gamma-tocopherol 5-O-methyltransferase (EC 2.1.1.95), no gene assigned.
- S-Adenosyl-L-methionine + H+ + 2dmmq7 → S-Adenosyl-homocysteine + mql7 in the cytosol. s-adenosylmethione:2-demethylmenaquinol methyltransferase (EC 2.1.1.-), no gene assigned.
- S-Adenosyl-L-methionine + delta-Tocopherol → S-Adenosyl-homocysteine + H+ + beta-Tocopherol in the cytosol. rxn07335 (EC 2.1.1.95), no gene assigned.
- CO2 + 2-Polyprenylphenol ⇌ H+ + 4-Hydroxy-3-polyprenylbenzoate in the cytosol. rxn11642 (EC 4.1.1.-), no gene assigned.
- 2-Oxoglutarate + H+ + Isochorismate → CO2 + 2-Succinyl-5-enolpyruvyl-6-hydroxy-3-cyclohexene-1-carboxylate in the cytosol. 2-succinyl-5-enolpyruvyl-6-hydroxy-3-cyclohexene-1-carboxylate (EC 2.2.1.9), no gene assigned.